Urea degradation in Pseudoduganella lutea

Class: Nitrogen metabolism. Proteins placed by automatic annotation (unreviewed entries).

Sub-pathway: CO(2) and NH(3) from urea (urease route)
Step 1 of 1: urease (EC 3.5.1.5). Genes: ureA (EWM63_31565, A0A4P6L5K2), ureC (EWM63_31555, A0A4P6L5M1), ureB (EWM63_31560, A0A4P6L5N2)
  urea + 2 H2O + H(+) = hydrogencarbonate + 2 NH4(+) [RHEA:20557]
